Organism: Prunus avium
Source: SweetcherryCyc enzyme list, placed on PMN pathways by enzyme name (computationally predicted pathway/genome database)

Steps:
1. S-adenosyl-L-methionine + L-methionine => S-adenosyl-L-homocysteine + S-methyl-L-methionine (EC 2.1.1.12)
   enzyme: methionine S-methyltransferase, encoded by PAV_SC0001196.1_G1980.1.MK
   follows step 2
2. L-homocysteine + S-methyl-L-methionine => 2 L-methionine + H+ (EC 2.1.1.10)
   enzyme: homocysteine S-methyltransferase, encoded by PAV_SC0000983.1_G700.1.MK, PAV_SC0001051.1_G010.1.MK, PAV_SC0001539.1_G280.1.MK

Genes (4): PAV_SC0001196.1_G1980.1.MK, HMT2, HMT-1, PAV_SC0001539.1_G280.1.MK

The pathway described above is: S-methyl-L-methionine cycle

Identifier: PWY-5441
Synonyms: SMM cycle
Pathway class: L-methionine Salvage
Evidence in the reference record: experimental
References: PMID 12692340, 10747987

Summary (from the reference record of this pathway):
S-methylmethionine (SMM) is synthesized from methionine by methionine S-methyltransferase (MMT), a unique enzyme to plants. SMM has been hypothesized to be an essential methyl donor or transport form of sulfur. These remain to be tested. The SMM cycle has been hypothesized to rectify overshoots in the conversion of free methionine required for protein biosynthesis to adenosylmethionine in the SAM cycle (S-adenosyl-L-methionine cycle II) by providing a way to convert the methionine moiety locked up in adenosylmethionine back to free methionine. Alternatively, the SMM cycle has been hypothesized to regulate the cellular adenosylmethionine level hence the methylation ratio. Characterization of an Arabidopsis MMT knock-out mutant, which has a significant higher level of adenosylmethionine content and unaltered free methionine pool, indicates the SMM cycle contributes to regulation of cellular methylation ratio rather than preventing depletion of free methionine. SMM cycle operates through out the plant, and consumes one-half of the adenosylmethionine produced in the Arabidopsis leaves.
